One subsystem of AGORA2 Bosea thiooxidans DSM 9653, a genome-scale metabolic model of Bosea thiooxidans DSM 9653, version 2.01: 8 reactions and 19 genes.

- 5-Carboxymethyl-2-hydroxymuconate <=> 5-Carboxy-2-oxohept-3-enedioate in the cytosol. 5 carboxymethyl 2 hydroxymuconate delta isomerase (EC 5.3.3.10), encoded by B5Y19_RS24610.
- 5-Carboxy-2-oxohept-3-enedioate + H+ => 2-Hydroxyhepta-2-4-dienedioate + CO2 in the cytosol. 5 carboxy 2 oxohept 3 enedioate decarboxylation (EC 4.1.1.68), encoded by B5Y19_RS04400 or B5Y19_RS04365 or B5Y19_RS18690.
- 2-Hydroxyhepta-2-4-dienedioate <=> 2-Oxohept-3-ene-1,7-dioate in the cytosol. 2-hydroxyhepta-2,4-diene-1,7-dioate isomerase (EC 4.1.1.68), encoded by B5Y19_RS04400 or B5Y19_RS04365 or B5Y19_RS18690.
- 2-Oxohept-3-ene-1,7-dioate + H2O => 2,4-Dihydroxyhept-2-enedioate in the cytosol. 2-oxo-hept-3-ene-1,7-dioate hydratase (EC 4.2.1.-), encoded by B5Y19_RS04395.
- NAD+ + Prephenate => 3-(4-hydroxyphenyl)pyruvate + CO2 + NADH in the cytosol. prephenate dehydrogenase (EC 1.3.1.12), encoded by B5Y19_RS09400 or B5Y19_RS01845.
- 3-(4-hydroxyphenyl)pyruvate + O2 => CO2 + homogentisate in the cytosol. 4-Hydroxyphenylpyruvate:Oxygen Oxidoreductase (EC 1.13.11.27), encoded by B5Y19_RS11450 or B5Y19_RS06780.
- 2-Oxoglutarate + L-tyrosine <=> 3-(4-hydroxyphenyl)pyruvate + L-glutamate in the cytosol. Tyrosine Transaminase (EC 2.6.1.1, 2.6.1.5, 2.6.1.57, 2.6.1.9), encoded by (B5Y19_RS14475 or B5Y19_RS02020 or B5Y19_RS03490 or B5Y19_RS11100 or B5Y19_RS11745 or B5Y19_RS11115 or B5Y19_RS15325 or B5Y19_RS18730 or B5Y19_RS22285) or (B5Y19_RS09405 and unknown gene).
- NADP+ + Prephenate => 3-(4-hydroxyphenyl)pyruvate + CO2 + NADPH in the cytosol. PrephenateNADP+ oxidoreductase(decarboxylating) (EC 1.3.1.13), encoded by B5Y19_RS09400 or B5Y19_RS01845.

Genes: B5Y19_RS11450, B5Y19_RS06780, B5Y19_RS04400, B5Y19_RS04365, B5Y19_RS18690, B5Y19_RS24610, B5Y19_RS04395, B5Y19_RS09400, B5Y19_RS01845, B5Y19_RS14475, B5Y19_RS02020, B5Y19_RS03490, B5Y19_RS11100, B5Y19_RS11745, B5Y19_RS11115, B5Y19_RS15325, B5Y19_RS18730, B5Y19_RS22285, B5Y19_RS09405

Subsystem: Tyrosine metabolism